Acetoin degradation in Paenibacillus validus

Class: Ketone degradation. Proteins placed by automatic annotation (unreviewed entries).

Other members. Genes: GNP93_21000 (A0A7X2ZE23)
